GMP biosynthesis in Sinobaca qinghaiensis

Class: Purine metabolism. Proteins placed by automatic annotation (unreviewed entries).

Sub-pathway: GMP from XMP (L-Gln route)
Step 1 of 1: GMP synthase (glutamine-hydrolyzing) (EC 6.3.5.2). Genes: guaA (ATL39_2668, A0A419V007)
  XMP + L-glutamine + ATP + H2O = GMP + L-glutamate + AMP + diphosphate + 2 H(+) [RHEA:11680]
